Pyridoxal 5'-phosphate biosynthesis in Elsinoe batatas

Class: Cofactor biosynthesis. Proteins placed by automatic annotation (unreviewed entries).

Member: pyridoxal 5'-phosphate synthase (glutamine hydrolyzing) (EC 4.3.3.6). Genes: KVT40_001471 (A0A8K0PIT7)
  aldehydo-D-ribose 5-phosphate + D-glyceraldehyde 3-phosphate + L-glutamine = pyridoxal 5'-phosphate + L-glutamate + phosphate + 3 H2O + H(+) [RHEA:31507]
